Ubiquinone and other terpenoid-quinone biosynthesis - Microbacterium aurugineum
KEGG pathway maug00130
Organism: Microbacterium aurugineum (Prokaryotes > Bacteria > Actinomycetota > Microbacterium)
Derived from the reference map by orthology, which does not show that the pathway is active here.
Class: Metabolism > Metabolism of cofactors and vitamins

## Menaquinone biosynthesis, chorismate (+ polyprenyl-PP) => menaquinol (module M00116, partly present)
1) Chorismate <=> Isochorismate (R01717, EC 5.4.4.2). Catalysed by isochorismate synthase: KV397_03385.
2) Isochorismate => 2-Succinyl-5-enolpyruvyl-6-hydroxy-3-cyclohexene-1-carboxylate. Isochorismate + 2-Oxoglutarate <=> 2-Succinyl-5-enolpyruvyl-6-hydroxy-3-cyclohexene-1-carboxylate + CO2 (R08165, EC 2.2.1.9). Catalysed by 2-succinyl-5-enolpyruvyl-6-hydroxy-3-cyclohexene-1-carboxylate synthase: menD (KV397_03375).
3) 2-Succinyl-5-enolpyruvyl-6-hydroxy-3-cyclohexene-1-carboxylate => (1R,6R)-6-Hydroxy-2-succinylcyclohexa-2,4-diene-1-carboxylate. Reaction R08166. No gene is listed for this step.
4) (1R,6R)-6-Hydroxy-2-succinylcyclohexa-2,4-diene-1-carboxylate => 2-Succinylbenzoate. 2-Succinylbenzoate + H2O <=> (1R,6R)-6-Hydroxy-2-succinylcyclohexa-2,4-diene-1-carboxylate (R04031, EC 4.2.1.113). Catalysed by o-succinylbenzoate synthase: KV397_13100.
5) 2-Succinylbenzoate => 2-Succinylbenzoyl-CoA. ATP + 2-Succinylbenzoate + CoA <=> AMP + Diphosphate + 2-Succinylbenzoyl-CoA (R04030, EC 6.2.1.26). Catalysed by o-succinylbenzoate---CoA ligase: KV397_13080.
6) 2-Succinylbenzoyl-CoA <=> 1,4-Dihydroxy-2-naphthoyl-CoA. 2-Succinylbenzoyl-CoA <=> 1,4-Dihydroxy-2-naphthoyl-CoA + H2O (R07263, EC 4.1.3.36). Catalysed by naphthoate synthase: KV397_13085.
7) 1,4-Dihydroxy-2-naphthoyl-CoA => 1,4-Dihydroxy-2-naphthoate. Reaction R07262. No gene is listed for this step.
8) 1,4-Dihydroxy-2-naphthoate + all-trans-Polyprenyl diphosphate => Demethylmenaquinol. all-trans-Polyprenyl diphosphate + 1,4-Dihydroxy-2-naphthoate <=> Demethylmenaquinol + Diphosphate + CO2 (R10757, EC 2.5.1.74). Catalysed by 1,4-dihydroxy-2-naphthoate polyprenyltransferase: KV397_03260.
9) Demethylmenaquinol => Menaquinol. Demethylmenaquinol + S-Adenosyl-L-methionine <=> Menaquinol + S-Adenosyl-L-homocysteine (R09736, EC 2.1.1.163). Catalysed by demethylmenaquinone methyltransferase / 2-methoxy-6-polyprenyl-1,4-benzoquinol methylase: KV397_03395.

## Further reactions
- 2-Methoxy-6-all-trans-polyprenyl-1,4-benzoquinol => 5-Methoxy-2-methyl-3-(all-trans-polyprenyl)benzene-1,4-diol. S-Adenosyl-L-methionine + 2-Methoxy-6-all-trans-polyprenyl-1,4-benzoquinol <=> S-Adenosyl-L-homocysteine + 5-Methoxy-2-methyl-3-(all-trans-polyprenyl)benzene-1,4-diol (R09737, EC 2.1.1.201). Catalysed by demethylmenaquinone methyltransferase / 2-methoxy-6-polyprenyl-1,4-benzoquinol methylase: KV397_03395.
- Phylloquinone => Phylloquinol. Phylloquinone + NADH + H+ <=> Phylloquinol + NAD+ (R03816, EC 1.6.5.2). Catalysed by NAD(P)H dehydrogenase (quinone): KV397_12820.
- Menaquinone => Menaquinol. Menaquinone + H+ + NADH <=> Menaquinol + NAD+ (R02964, EC 1.6.5.2). Catalysed by NAD(P)H dehydrogenase (quinone): KV397_12820.
- 2-Polyprenyl-6-methoxy-1,4-benzoquinone + S-Adenosyl-L-methionine <=> 2-Polyprenyl-3-methyl-6-methoxy-1,4-benzoquinone + S-Adenosyl-L-homocysteine (R08774). Catalysed by demethylmenaquinone methyltransferase / 2-methoxy-6-polyprenyl-1,4-benzoquinol methylase: KV397_03395.
